One subsystem of EMBL GEMs Neosynechococcus sphagnicola sy1 CAUP A 1101, a genome-scale metabolic model of Neosynechococcus sphagnicola sy1 CAUP A 1101: 4 reactions and 4 genes.
The model file names no subsystems; reactions are grouped by the subsystem or pathway that their identifiers have in BiGG, VMH, KEGG or MetaCyc, so a group may be only a fragment of its pathway.

1. Malic enzyme (NADP), EC 1.1.1.40
   L-Malate + Nicotinamide adenine dinucleotide phosphate → CO2 + Nicotinamide adenine dinucleotide phosphate - reduced + Pyruvate  (cytosol)
   Genes: WP_036533965.1

2. Inorganic diphosphatase, EC 3.6.1.1
   H2O + Diphosphate → H+ + 2 Phosphate  (cytosol)
   Genes: WP_036534880.1 or WP_036535365.1

3. Inorganic triphosphatase, EC 3.6.1.25
   H2O + Inorganic triphosphate → H+ + Phosphate + Diphosphate  (cytosol)
   Genes: WP_036534880.1

4. Phosphoenolpyruvate carboxylase, EC 4.1.1.31
   CO2 + H2O + Phosphoenolpyruvate → H+ + Oxaloacetate + Phosphate  (cytosol)
   Genes: WP_081980598.1

Genes: WP_036533965.1, WP_036534880.1, WP_036535365.1, WP_081980598.1

Subsystem: Anaplerotic Reactions